A KEGG organism pathway
Organism: Paenibacillus stellifer (Prokaryotes > Bacteria > Bacilli > Paenibacillus)
Genes are placed on KEGG's reference pathway by orthology. The organism may not use every step.
Only part of this genome's gene assignments is listed here.

Reaction sequence 1 (genes listed for only part of it)
Step 1: CO2 + D-Ribulose 1,5-bisphosphate => 3-Phospho-D-glycerate. Reaction R00024.
Step 2: 3-Phospho-D-glycerate => 3-Phospho-D-glyceroyl phosphate. ATP + 3-Phospho-D-glycerate <=> ADP + 3-Phospho-D-glyceroyl phosphate (R01512, EC 2.7.2.3). Catalysed by phosphoglycerate kinase: pgk (PSTEL_01260).
Step 3: 3-Phospho-D-glyceroyl phosphate => D-Glyceraldehyde 3-phosphate. D-Glyceraldehyde 3-phosphate + Orthophosphate + NAD+ <=> 3-Phospho-D-glyceroyl phosphate + NADH + H+ (R01061, EC 1.2.1.12). Catalysed by glyceraldehyde 3-phosphate dehydrogenase (phosphorylating): PSTEL_01255, PSTEL_14355.
Step 4: D-Glyceraldehyde 3-phosphate <=> Glycerone phosphate (R01015, EC 5.3.1.1). Catalysed by triosephosphate isomerase (TIM): tpiA (PSTEL_01265).
Step 5: D-Glyceraldehyde 3-phosphate + Glycerone phosphate => D-Fructose 1,6-bisphosphate. D-Fructose 1,6-bisphosphate <=> Glycerone phosphate + D-Glyceraldehyde 3-phosphate (R01068, EC 4.1.2.13). Catalysed by fructose-bisphosphate aldolase, class I: PSTEL_10220; fructose-bisphosphate aldolase, class II: PSTEL_00970.
Step 6: D-Fructose 1,6-bisphosphate => D-Fructose 6-phosphate. D-Fructose 1,6-bisphosphate + H2O <=> D-Fructose 6-phosphate + Orthophosphate (R00762, EC 3.1.3.11). Catalysed by fructose-1,6-bisphosphatase II: glpX (PSTEL_06280).
Step 7: D-Fructose 6-phosphate + D-Glyceraldehyde 3-phosphate <=> D-Erythrose 4-phosphate + D-Xylulose 5-phosphate (R01067, EC 2.2.1.1). Catalysed by transketolase: PSTEL_07020.
Step 8: D-Erythrose 4-phosphate + Glycerone phosphate => Sedoheptulose 1,7-bisphosphate. Sedoheptulose 1,7-bisphosphate <=> Glycerone phosphate + D-Erythrose 4-phosphate (R01829, EC 4.1.2.13). Catalysed by fructose-bisphosphate aldolase, class I: PSTEL_10220; fructose-bisphosphate aldolase, class II: PSTEL_00970.
Step 9: From the product of step 7: D-Erythrose 4-phosphate + D-Fructose 6-phosphate => Sedoheptulose 7-phosphate + D-Glyceraldehyde 3-phosphate. Sedoheptulose 7-phosphate + D-Glyceraldehyde 3-phosphate <=> D-Erythrose 4-phosphate + D-Fructose 6-phosphate (R08575, EC 2.2.1.2). Catalysed by transaldolase: PSTEL_12625.
Step 10: From the product of step 8: Sedoheptulose 1,7-bisphosphate => Sedoheptulose 7-phosphate. Reaction R01845.
Step 11: Sedoheptulose 7-phosphate + D-Glyceraldehyde 3-phosphate <=> D-Ribose 5-phosphate + D-Xylulose 5-phosphate (R01641, EC 2.2.1.1). Catalysed by transketolase: PSTEL_07020.
Step 12: D-Ribose 5-phosphate <=> D-Ribulose 5-phosphate (R01056, EC 5.3.1.6). Catalysed by ribose 5-phosphate isomerase A: PSTEL_12635, PSTEL_26125.
Step 13: From the product of step 11: D-Xylulose 5-phosphate => D-Ribulose 5-phosphate. D-Ribulose 5-phosphate <=> D-Xylulose 5-phosphate (R01529, EC 5.1.3.1). Catalysed by ribulose-phosphate 3-epimerase: PSTEL_12445.
Step 14: D-Ribulose 5-phosphate => D-Ribulose 1,5-bisphosphate. Reaction R01523.

Further reactions
* Phosphoenolpyruvate => Oxaloacetate. Orthophosphate + Oxaloacetate <=> H2O + Phosphoenolpyruvate + CO2 (R00345, EC 4.1.1.31). Catalysed by phosphoenolpyruvate carboxylase: PSTEL_23835.

This pathway is Carbon fixation in photosynthetic organisms - Paenibacillus stellifer.
KEGG pathway pste00710
Class: Metabolism > Energy metabolism
